Organism: Adhaeribacter rhizoryzae. Proteins placed by automatic annotation (unreviewed entries).

Other members. Genes: F0145_15995 (A0A5M6D959)

Pathway: staphyloxanthin biosynthesis (carotenoid biosynthesis) in Adhaeribacter rhizoryzae.
